MapMan bin: Protein biosynthesis > ribosome biogenesis > rRNA biosynthesis > rRNA transcription > rDNA transcriptional regulator (NOF1)
Species: Phyllostachys edulis
Database: MapMan bin assignment (PLAZA 5.0)
Identifier: 17.1.1.1.2
Parent bin: Protein biosynthesis > ribosome biogenesis > rRNA biosynthesis > rRNA transcription

Genes assigned to this bin (1):
- PH02Gene48746
